Organism: Rattus norvegicus (translated from human by orthology)
Evidence: text mining, prediction, high-throughput screens or automatic expansion of pathway diagrams; not curated as such by hand

Text-mined or predicted regulation:
1. Prkacb acts on [this gene product] [NetworKIN; PMID 17570479]
2. Wwc1 acts on [this gene product] [REACH, Sparser; PMID 24642126]
3. Signalling regulators without a cited paper, each acts on [this gene product]: Cdk1 [REACH, Sparser]
4. Tp53 (Cellular tumor antigen p53) induces transcription of [this gene product] [ExTRI; PMID 22068052]
5. Transcription factors without a cited paper, each regulates transcription of [this gene product]: A0A8I5ZMQ8, E2f4, Egr1, Foxa1, Foxp1, Gata2, Gata3, Hnf4a, Runx1, Tfap2c [PAZAR, DoRothEA confidence D]; Esr1 [JASPAR, PAZAR, DoRothEA confidence C]; Ets1 [ARACNe-GTEx, PAZAR, DoRothEA confidence D]; Etv1, Tead2 [ReMap, DoRothEA confidence D]; Mitf [HOCOMOCO, JASPAR, PAZAR, DoRothEA confidence C]

Target: Lats2
Identifier: A0A0G2K4A8